EMBL GEMs Kutzneria albida DSM 43870: Membrane Metabolism
Organism: Kutzneria albida DSM 43870
13 reactions and 6 genes.
The model file names no subsystems; reactions are grouped by the subsystem or pathway that their identifiers have in BiGG, VMH, KEGG or MetaCyc, so a group may be only a fragment of its pathway.

- 3 H+ + (S)-Methylmalonyl-CoA + 2 NADPH + Arachidic acid => CO2 + CoA + H2O + 2 NADP+ + Methyl behenic acid in the cytosol. FASm220, encoded by WP_025354919.1.
- 3 H+ + (S)-Methylmalonyl-CoA + 2 NADPH + Methyl behenic acid => CO2 + CoA + H2O + 2 NADP+ + Dimethyl lignoceric acid in the cytosol. FASm240, encoded by WP_025354919.1.
- 3 H+ + (S)-Methylmalonyl-CoA + 2 NADPH + Dimethyl lignoceric acid => CO2 + CoA + H2O + 2 NADP+ + Tri-methyl hexacosanoate in the cytosol. FASm260, encoded by WP_025354919.1.
- 3 H+ + (S)-Methylmalonyl-CoA + 2 NADPH + Tri-methyl hexacosanoate => CO2 + CoA + H2O + 2 NADP+ + Tetra-methyl octacosanoate in the cytosol. FASm280, encoded by WP_025354919.1.
- 2 H+ + 2 Tetra-methyl octacosanoate + Phthiocerol A => 2 H2O + Phthiocerol dimycocerosate A (Mtb) in the cytosol. PDIMAS, encoded by WP_035971272.1.
- 5 L Glutamyl L alanine => L-Alanine + 5-Oxoproline in the cytosol. GGLUCT2, no gene assigned.
- Acyl carrier protein + Arachidyl coenzyme A <=> CoA + Eicosanoyl-ACP (n-C20:0) in the cytosol. ARACHTA, no gene assigned.
- 14 H+ + 2 Malonyl-CoA + 2 (S)-Methylmalonyl-CoA + 10 NADPH + Eicosanoyl-ACP (n-C20:0) => 2 CO2 + 4 CoA + 5 H2O + 10 NADP+ + Phthiocerol precursor bound ACP in the cytosol. PREPTHS, encoded by WP_025354919.1 and WP_025356797.1 and WP_025357069.1 and WP_025361599.1.
- H2O + Phthiocerol precursor bound ACP => Acyl carrier protein + H+ + Phthiocerol precursor in the cytosol. PREPHACPH, encoded by WP_025354819.1.
- Acyl carrier protein + Phthiocerol precursor bound coenzyme A <=> CoA + Phthiocerol precursor bound ACP in the cytosol. PREPTTA, no gene assigned.
- ATP + CoA + Phthiocerol precursor => AMP + Diphosphate + Phthiocerol precursor bound coenzyme A in the cytosol. FACOALPREPH, encoded by WP_035971272.1.
- H+ + Phthiocerol precursor => CO2 + Phthiodolone in the cytosol. PHTHDLS, no gene assigned.
- S-Adenosyl-L-methionine + NADPH + Phthiodolone => S-Adenosyl-L-homocysteine + NADP+ + Phthiocerol A in the cytosol. PHTHS, no gene assigned.